L-arginine biosynthesis in Granulibacter bethesdensis CGDNIH1

Class: Amino-acid biosynthesis. Proteins placed by automatic annotation (unreviewed entries).

Sub-pathway: N(2)-acetyl-L-ornithine from L-glutamate
Step 1 of 4: amino-acid N-acetyltransferase (EC 2.3.1.1); glutamate N-acetyltransferase (EC 2.3.1.35). Genes: argJ (GbCGDNIH1_0624, Q0BUI0)
  L-glutamate + acetyl-CoA = N-acetyl-L-glutamate + CoA + H(+) [RHEA:24292]
  N(2)-acetyl-L-ornithine + L-glutamate = N-acetyl-L-glutamate + L-ornithine [RHEA:15349]
Step 3 of 4: N-acetyl-gamma-glutamyl-phosphate reductase (EC 1.2.1.38). Genes: argC (GbCGDNIH1_0967, Q0BTI7)
  N-acetyl-L-glutamate 5-semialdehyde + phosphate + NADP(+) = N-acetyl-L-glutamyl 5-phosphate + NADPH + H(+) [RHEA:21588]
Step 4 of 4: acetylornithine transaminase (EC 2.6.1.11). Genes: argD (GbCGDNIH1_2274, Q0BPT0)
  N(2)-acetyl-L-ornithine + 2-oxoglutarate = N-acetyl-L-glutamate 5-semialdehyde + L-glutamate [RHEA:18049]

Sub-pathway: carbamoyl phosphate from bicarbonate
Step 1 of 1: carbamoyl-phosphate synthase (glutamine-hydrolyzing) (EC 6.3.5.5). Genes: carA (GbCGDNIH1_2286, Q0BPR7)
  hydrogencarbonate + L-glutamine + 2 ATP + H2O = carbamoyl phosphate + L-glutamate + 2 ADP + phosphate + 2 H(+) [RHEA:18633]
  L-glutamine + H2O = L-glutamate + NH4(+) [RHEA:15889]
Step 1 of 1: carbamoyl-phosphate synthase (glutamine-hydrolyzing) (EC 6.3.5.5); carbamoyl-phosphate synthase (ammonia) (EC 6.3.4.16). Genes: carB (GbCGDNIH1_2288, Q0BPR6)
  hydrogencarbonate + L-glutamine + 2 ATP + H2O = carbamoyl phosphate + L-glutamate + 2 ADP + phosphate + 2 H(+) [RHEA:18633]
  hydrogencarbonate + NH4(+) + 2 ATP = carbamoyl phosphate + 2 ADP + phosphate + 2 H(+) [RHEA:18029]

Sub-pathway: L-arginine from L-ornithine and carbamoyl phosphate
Step 1 of 3: ornithine carbamoyltransferase (EC 2.1.3.3). Genes: argF (GbCGDNIH1_2273, Q0BPT1)
  carbamoyl phosphate + L-ornithine = L-citrulline + phosphate + H(+) [RHEA:19513]
Step 3 of 3: argininosuccinate lyase (EC 4.3.2.1). Genes: argH (GbCGDNIH1_0127, Q0BVX6)
  2-(N(omega)-L-arginino)succinate = fumarate + L-arginine [RHEA:24020]
